Organism: Zobellia amurskyensis. Proteins placed by automatic annotation (unreviewed entries).

Sub-pathway: thiamine phosphate from 4-amino-2-methyl-5-diphosphomethylpyrimidine and 4-methyl-5-(2-phosphoethyl)-thiazole
Step 1 of 1: thiamine phosphate synthase (EC 2.5.1.3). Genes: thiE (D9O36_08680, A0A7X3D1V4)
  2-(2-carboxy-4-methylthiazol-5-yl)ethyl phosphate + 4-amino-2-methyl-5-(diphosphooxymethyl)pyrimidine + 2 H(+) = thiamine phosphate + CO2 + diphosphate [RHEA:47848]
  2-[(2R,5Z)-2-carboxy-4-methylthiazol-5(2H)-ylidene]ethyl phosphate + 4-amino-2-methyl-5-(diphosphooxymethyl)pyrimidine + 2 H(+) = thiamine phosphate + CO2 + diphosphate [RHEA:47844]
  4-methyl-5-(2-phosphooxyethyl)-thiazole + 4-amino-2-methyl-5-(diphosphooxymethyl)pyrimidine + H(+) = thiamine phosphate + diphosphate [RHEA:22328]

Sub-pathway: thiamine diphosphate from thiamine phosphate
Step 1 of 1: thiamine-phosphate kinase (EC 2.7.4.16). Genes: thiL (D9O36_04285, A0A7X2ZRI2)
  thiamine phosphate + ATP = thiamine diphosphate + ADP [RHEA:15913]

Not placed at a step:
Member: phosphomethylpyrimidine synthase (EC 4.1.99.17). Genes: thiC (D9O36_08690, A0A7X3D1S3)
  5-amino-1-(5-phospho-beta-D-ribosyl)imidazole + S-adenosyl-L-methionine = 4-amino-2-methyl-5-(phosphooxymethyl)pyrimidine + CO + 5'-deoxyadenosine + formate + L-methionine + 3 H(+) [RHEA:24840]
Member: thiazole synthase (EC 2.8.1.10). Genes: thiG (D9O36_08675, A0A7X2ZT53)
  [ThiS sulfur-carrier protein]-C-terminal-Gly-aminoethanethioate + 2-iminoacetate + 1-deoxy-D-xylulose 5-phosphate = [ThiS sulfur-carrier protein]-C-terminal Gly-Gly + 2-[(2R,5Z)-2-carboxy-4-methylthiazol-5(2H)-ylidene]ethyl phosphate + 2 H2O + H(+) [RHEA:26297]

Pathway: thiamine diphosphate biosynthesis (cofactor biosynthesis) in Zobellia amurskyensis.
